Organism: Porphyromonas catoniae ATCC 51270. Proteins placed by automatic annotation (unreviewed entries).

Sub-pathway: S-adenosyl-L-methionine from L-methionine
Step 1 of 1: methionine adenosyltransferase (EC 2.5.1.6). Genes: metK (HMPREF0636_0179, Z4WU99)
  L-methionine + ATP + H2O = S-adenosyl-L-methionine + phosphate + diphosphate [RHEA:21080]

Pathway: S-adenosyl-L-methionine biosynthesis (amino-acid biosynthesis) in Porphyromonas catoniae ATCC 51270.
